Nitrate reduction (assimilation) in Kribbella sandramycini

Class: Nitrogen metabolism. Proteins placed by automatic annotation (unreviewed entries).

Member: assimilatory sulfite reductase (ferredoxin) (EC 1.8.7.1). Genes: nirB (HPO96_31225, A0A7Y4L7S3)
  hydrogen sulfide + 6 oxidized [2Fe-2S]-[ferredoxin] + 3 H2O = sulfite + 6 reduced [2Fe-2S]-[ferredoxin] + 7 H(+) [RHEA:23132]
